Aromatic Compound degradation in Aestuariibacter aggregatus CGMCC 1 8995
Subsystem of EMBL GEMs Aestuariibacter aggregatus CGMCC 1 8995, a genome-scale metabolic model of Aestuariibacter aggregatus CGMCC 1 8995. It holds 4 reactions and 2 genes.
The model file names no subsystems; reactions are grouped by the subsystem or pathway that their identifiers have in BiGG, VMH, KEGG or MetaCyc, so a group may be only a fragment of its pathway.

1. Benzoate CoA ligase, EC 6.2.1.25
   ATP + CoA + 4 H+ + Benzoate => AMP + Diphosphate + Benzoyl-CoA  (cytosol)

2. Succinyl:benzoate CoA transferase
   4 H+ + Succinyl-CoA + Benzoate <=> Succinate + Benzoyl-CoA  (cytosol)
   Genes: WP_073317384.1

3. Succinyl:4-hydroxybenzoate CoA transferase
   4-Hydroxybenzoate + Succinyl-CoA <=> Succinate + 4 hydroxybenoyl CoA  (cytosol)
   Genes: WP_073317384.1

4. VNDH 2, EC 1.2.1.64
   H2O + NAD+ + 4-Hydroxybenzaldehyde => 4-Hydroxybenzoate + 2 H+ + NADH  (cytosol)
   Genes: WP_073323781.1